Taurine and hypotaurine metabolism in Rickettsia peacockii (strain Rustic)
Subsystem of Path2Models BMID000000141691, a genome-scale metabolic model of Rickettsia peacockii (strain Rustic). It holds 1 reaction and 2 genes.
The model assigns no subsystems; reactions are grouped by the KEGG pathway of their KEGG reaction, so a group may be only a fragment of its pathway. Arrows are two-way because the pipeline did not curate directions.

- H2O + NAD(+) + L-glutamate ⇌ H(+) + NADH(2-) + NH4(+) + 2-oxoglutarate in the intracellular. L-glutamate:NAD+ oxidoreductase (deaminating) (EC 1.4.1.2, 1.4.1.3, 1.4.1.4), encoded by RPR_03130 or RPR_02700.

Genes: RPR_03130, RPR_02700